spermine biosynthesis

Organism: Zea mays M162W
Source: MaizeGDB_E2P2_M162W E2P2 pathway table (computationally predicted pathway/genome database)

Identifier: ARGSPECAT-PWY
Pathway class: Amide, Amidine, Amine, and Polyamine Biosynthesis
Linked pathways: spermine -> β-alanine biosynthesis; S-adenosyl-L-methionine -> S-adenosyl-L-methionine biosynthesis; spermidine -> spermidine biosynthesis I
Evidence in the reference record: experimental
References: PMID 3157043, 9573363

Summary (from the reference record of this pathway):
General Information: The polyamines (the most common of which are putrescine, spermidine and spermine) are a group of positively charged organic polycations that are involved in many biological processes, including binding to nucleic acids, stabilizing membranes, and stimulating several enzymes. In plants, polyamines have been involved in senescence and morphogenesis [PMID 11537482]. Their specific molecular functions in vivo are however not yet fully understood. putrescine and spermidine are found in all life forms, and spermine is found mostly in eukaryotes. spermine is formed by the addition of a propylamine moiety to spermidine, catalyzed by an aminopropyltransferase termed spermine synthase. The propylamine group is transferred from S-adenosyl 3-(methylthio)propylamine, which is produced by the action of the pyruvoyl-containing enzyme adenosylmethionine decarboxylase. The other product of the aminopropyltransferase reaction is S-methyl-5'-thioadenosine (MTA), which is recycled back to L-methionine.

Steps:
1. S-adenosyl-L-methionine + H+ => S-adenosyl 3-(methylsulfanyl)propylamine + CO2 (EC 4.1.1.50; SAMDECARB-RXN)
   enzyme: adenosylmethionine decarboxylase, encoded by Zm00033ab082260, Zm00033ab195950, Zm00033ab332490, Zm00033ab332500, Zm00033ab450960
2. spermidine + S-adenosyl 3-(methylsulfanyl)propylamine => H+ + spermine + S-methyl-5'-thioadenosine (EC 2.5.1.22; SPERMINE-SYNTHASE-RXN)
   enzyme: spermine synthase, encoded by Zm00033ab216500, Zm00033ab243490, Zm00033ab405290

Genes (8): Zm00033ab082260, Zm00033ab195950, Zm00033ab332490, Zm00033ab332500, Zm00033ab450960, Zm00033ab216500, Zm00033ab243490, Zm00033ab405290
